Organism: Allium sativum
Source: MapMan bin assignment (PLAZA 5.0)

Genes assigned to this bin (1):
- Asa4G01772

MapMan bin: Vesicle trafficking > post-Golgi trafficking > vesicle tethering > RAB-GTPase membrane association > RAB-GDI displacement factor (GDF) activities > H-class Rab-GDF protein
Identifier: 22.3.4.4.3.3
Parent bin: Vesicle trafficking > post-Golgi trafficking > vesicle tethering > RAB-GTPase membrane association > RAB-GDI displacement factor (GDF) activities
